# One carbon pool by folate - Nomascus leucogenys (northern white-cheeked gibbon)
KEGG pathway nle00670
Organism: Nomascus leucogenys (northern white-cheeked gibbon) (Eukaryotes > Animals > Mammals > Primates)
Derived from the reference map by orthology, which does not show that the pathway is active here.
Class: Metabolism > Metabolism of cofactors and vitamins

C1-unit interconversion, eukaryotes (module M00141, complete in this genome)
1) Tetrahydrofolate <=> 5,10-Methylenetetrahydrofolate. 5,10-Methylenetetrahydrofolate + Glycine + H2O <=> Tetrahydrofolate + L-Serine (R00945, EC 2.1.2.1). Catalysed by glycine hydroxymethyltransferase: SHMT1 (100600675), SHMT2 (100601978).
2) 5,10-Methylenetetrahydrofolate <=> 5,10-Methenyltetrahydrofolate. 5,10-Methylenetetrahydrofolate + NADP+ <=> 5,10-Methenyltetrahydrofolate + NADPH (R01220, EC 1.5.1.5). Catalysed by methylenetetrahydrofolate dehydrogenase (NADP+) / methenyltetrahydrofolate cyclohydrolase / formyltetrahydrofolate synthetase: MTHFD1 (100592446). Alternatively: 5,10-Methylenetetrahydrofolate + NAD+ <=> 5,10-Methenyltetrahydrofolate + NADH (R01218, EC 1.5.1.15). Catalysed by methylenetetrahydrofolate dehydrogenase(NAD+) / 5,10-methenyltetrahydrofolate cyclohydrolase: MTHFD2 (100584729), MTHFD2L (100589055), 100590349.
3) 5,10-Methenyltetrahydrofolate <=> 10-Formyltetrahydrofolate. 5,10-Methenyltetrahydrofolate + H2O <=> 10-Formyltetrahydrofolate + H+ (R01655, EC 3.5.4.9). Catalysed by methylenetetrahydrofolate dehydrogenase (NADP+) / methenyltetrahydrofolate cyclohydrolase / formyltetrahydrofolate synthetase: MTHFD1; methylenetetrahydrofolate dehydrogenase(NAD+) / 5,10-methenyltetrahydrofolate cyclohydrolase: MTHFD2, MTHFD2L, 100590349.
4) 10-Formyltetrahydrofolate <=> Tetrahydrofolate. Tetrahydrofolate + Formate + ATP <=> ADP + Orthophosphate + 10-Formyltetrahydrofolate (R00943, EC 6.3.4.3). Catalysed by methylenetetrahydrofolate dehydrogenase (NADP+) / methenyltetrahydrofolate cyclohydrolase / formyltetrahydrofolate synthetase: MTHFD1; monofunctional C1-tetrahydrofolate synthase, mitochondrial: MTHFD1L (100597135).

Methionine degradation (module M00035, complete in this genome)
1) L-Methionine => S-Adenosyl-L-methionine. Orthophosphate + Diphosphate + S-Adenosyl-L-methionine <=> ATP + L-Methionine + H2O (R00177, EC 2.5.1.6). Catalysed by S-adenosylmethionine synthetase: MAT2B (100590194), MAT1A (100598614), MAT2A (100606800).
2) S-Adenosyl-L-methionine => S-Adenosyl-L-homocysteine. S-Adenosyl-L-methionine + DNA cytosine <=> S-Adenosyl-L-homocysteine + 5-Methylcytosine in DNA (R04858, EC 2.1.1.37). Catalysed by DNA (cytosine-5)-methyltransferase 1: DNMT1 (100592708); DNA (cytosine-5)-methyltransferase 3: DNMT3A (100594618).
3) S-Adenosyl-L-homocysteine => L-Homocysteine. S-Adenosyl-L-homocysteine + H2O <=> Adenosine + L-Homocysteine (R00192, EC 3.13.2.1). Catalysed by adenosylhomocysteinase: AHCYL1 (100590420), AHCYL2 (100599216), AHCY (100603471), 100605347.
4) L-Serine + L-Homocysteine => L-Cystathionine. L-Serine + L-Homocysteine <=> L-Cystathionine + H2O (R01290, EC 4.2.1.22). Catalysed by cystathionine beta-synthase: CBS (100597744).

Betaine biosynthesis, choline => betaine (module M00555, complete in this genome)
1) Choline => Betaine aldehyde. Choline + Acceptor <=> Betaine aldehyde + Reduced acceptor (R01025, EC 1.1.99.1). Catalysed by choline dehydrogenase: CHDH (100592033).
2) Betaine aldehyde => Betaine. Betaine aldehyde + NAD+ + H2O <=> Betaine + NADH + 2 H+ (R02565, EC 1.2.1.8). Catalysed by aldehyde dehydrogenase family 7 member A1: ALDH7A1 (100583462). Alternatively: Betaine aldehyde + NADP+ + H2O <=> Betaine + NADPH + 2 H+ (R02566, EC 1.2.1.8). Catalysed by aldehyde dehydrogenase family 7 member A1: ALDH7A1.

Betaine metabolism, animals, betaine => glycine (module M00974, complete in this genome)
1) Betaine => N,N-Dimethylglycine. Betaine + L-Homocysteine <=> N,N-Dimethylglycine + L-Methionine (R02821, EC 2.1.1.5). Catalysed by betaine-homocysteine S-methyltransferase: BHMT (100588814).
2) N,N-Dimethylglycine => Sarcosine. N,N-Dimethylglycine + Tetrahydrofolate + Electron-transferring flavoprotein <=> Sarcosine + 5,10-Methylenetetrahydrofolate + Reduced electron-transferring flavoprotein (R01565, EC 1.5.8.4). Catalysed by dimethylglycine dehydrogenase: DMGDH (100587925).
3) Sarcosine => Glycine. Sarcosine + Tetrahydrofolate + Electron-transferring flavoprotein <=> Glycine + 5,10-Methylenetetrahydrofolate + Reduced electron-transferring flavoprotein (R00611, EC 1.5.8.3). Catalysed by sarcosine dehydrogenase: SARDH (100581547).

Further reactions
- L-Cystathionine => L-Cysteine. L-Cystathionine + H2O <=> L-Cysteine + Ammonia + 2-Oxobutanoate (R01001, EC 4.4.1.1). Catalysed by cystathionine gamma-lyase: CTH (100592397).
- 5-Methyltetrahydrofolate <=> Tetrahydrofolate. 5-Methyltetrahydrofolate + L-Homocysteine <=> Tetrahydrofolate + L-Methionine (R00946, EC 2.1.1.13). Catalysed by 5-methyltetrahydrofolate--homocysteine methyltransferase: MTR (100598472).
- Tetrahydrofolate <=> 5,10-Methylenetetrahydrofolate. [Protein]-S8-aminomethyldihydrolipoyllysine + Tetrahydrofolate <=> Dihydrolipoylprotein + 5,10-Methylenetetrahydrofolate + Ammonia (R04125, EC 2.1.2.10). Catalysed by glycine cleavage system T protein (aminomethyltransferase): AMT (100605161).
- 5,10-Methylenetetrahydrofolate => 5-Methyltetrahydrofolate. 5-Methyltetrahydrofolate + NADP+ <=> 5,10-Methylenetetrahydrofolate + NADPH + H+ (R01224, EC 1.5.1.53). Catalysed by methylenetetrahydrofolate reductase (NADPH): MTHFR (105738058).
- 5,10-Methylenetetrahydrofolate <=> Dihydrofolate. dUMP + 5,10-Methylenetetrahydrofolate <=> Dihydrofolate + dTMP (R02101, EC 2.1.1.45). Catalysed by thymidylate synthase: TYMS (100587596).
- Dihydrofolate <=> Tetrahydrofolate. Tetrahydrofolate + NAD+ <=> Dihydrofolate + NADH + H+ (R00936, EC 1.5.1.3). Catalysed by dihydrofolate reductase: DHFR (100595264), DHFR2 (100601930).
- Dihydrofolate <=> Tetrahydrofolate. Tetrahydrofolate + NADP+ <=> Dihydrofolate + NADPH + H+ (R00939, EC 1.5.1.3). Catalysed by dihydrofolate reductase: DHFR, DHFR2.
- 5,10-Methenyltetrahydrofolate => Folinic acid. Folinic acid <=> 5,10-Methenyltetrahydrofolate + H2O (R02300, EC 2.1.2.10). Catalysed by glycine cleavage system T protein (aminomethyltransferase): AMT.
- Folinic acid => 5,10-Methenyltetrahydrofolate. ATP + Folinic acid + H+ <=> ADP + Orthophosphate + 5,10-Methenyltetrahydrofolate (R02301, EC 6.3.3.2). Catalysed by 5-formyltetrahydrofolate cyclo-ligase: MTHFS (100586327).
- 5,10-Methenyltetrahydrofolate <=> 5-Formiminotetrahydrofolate. 5-Formiminotetrahydrofolate + H+ <=> 5,10-Methenyltetrahydrofolate + Ammonia (R02302, EC 4.3.1.4). Catalysed by glutamate formiminotransferase / formiminotetrahydrofolate cyclodeaminase: FTCD (100603041).
- 5-Formiminotetrahydrofolate <=> Tetrahydrofolate. 5-Formiminotetrahydrofolate + L-Glutamate <=> Tetrahydrofolate + N-Formimino-L-glutamate (R02287, EC 2.1.2.5). Catalysed by glutamate formiminotransferase / formiminotetrahydrofolate cyclodeaminase: FTCD.
- 5,10-Methenyltetrahydrofolate => Tetrahydrofolate. 5'-Phosphoribosylglycinamide + 5,10-Methenyltetrahydrofolate + H2O <=> 5'-Phosphoribosyl-N-formylglycinamide + Tetrahydrofolate (R04326, EC 2.1.2.2). Catalysed by phosphoribosylamine--glycine ligase / phosphoribosylglycinamide formyltransferase / phosphoribosylformylglycinamidine cyclo-ligase: GART (100585363).
- Folinic acid => Tetrahydrofolate. Folinic acid + L-Glutamate <=> Tetrahydrofolate + N-Formyl-L-glutamate (R03189, EC 2.1.2.5). Catalysed by glutamate formiminotransferase / formiminotetrahydrofolate cyclodeaminase: FTCD.
- 10-Formyltetrahydrofolate => Tetrahydrofolate. 10-Formyltetrahydrofolate + NADP+ + H2O <=> Tetrahydrofolate + CO2 + NADPH + H+ (R00941, EC 1.5.1.6). Catalysed by formyltetrahydrofolate dehydrogenase: ALDH1L1 (100587670), ALDH1L2 (100604236).
- 10-Formyltetrahydrofolate <=> Tetrahydrofolate. 10-Formyltetrahydrofolate + 5'-Phosphoribosylglycinamide <=> Tetrahydrofolate + 5'-Phosphoribosyl-N-formylglycinamide (R04325, EC 2.1.2.2). Catalysed by phosphoribosylamine--glycine ligase / phosphoribosylglycinamide formyltransferase / phosphoribosylformylglycinamidine cyclo-ligase: GART.
- 10-Formyltetrahydrofolate <=> Tetrahydrofolate. 10-Formyltetrahydrofolate + 1-(5'-Phosphoribosyl)-5-amino-4-imidazolecarboxamide <=> Tetrahydrofolate + 1-(5'-Phosphoribosyl)-5-formamido-4-imidazolecarboxamide (R04560, EC 2.1.2.3). Catalysed by phosphoribosylaminoimidazolecarboxamide formyltransferase / IMP cyclohydrolase: ATIC (100602552).
- Glycine + S-Adenosyl-L-methionine => Sarcosine + S-Adenosyl-L-homocysteine. S-Adenosyl-L-methionine + Glycine <=> S-Adenosyl-L-homocysteine + Sarcosine (R00367, EC 2.1.1.20). Catalysed by glycine N-methyltransferase: GNMT (100603199).
- L-Homocysteine => L-Methionine. S-Methyl-L-methionine + L-Homocysteine <=> 2 L-Methionine (R11063, EC 2.1.1.10). Catalysed by homocysteine S-methyltransferase: BHMT2 (100588253).
- Folate => Tetrahydrofolate. Tetrahydrofolate + 2 NAD+ <=> Folate + 2 NADH + 2 H+ (R00937, EC 1.5.1.3). Catalysed by dihydrofolate reductase: DHFR, DHFR2.
- Folate => Tetrahydrofolate. Tetrahydrofolate + 2 NADP+ <=> Folate + 2 NADPH + 2 H+ (R00940, EC 1.5.1.3). Catalysed by dihydrofolate reductase: DHFR, DHFR2.
- Folate <=> Dihydrofolate. Dihydrofolate + NAD+ <=> Folate + NADH + H+ (R02235, EC 1.5.1.3). Catalysed by dihydrofolate reductase: DHFR, DHFR2.
- Folate <=> Dihydrofolate. Dihydrofolate + NADP+ <=> Folate + NADPH + H+ (R02236, EC 1.5.1.3). Catalysed by dihydrofolate reductase: DHFR, DHFR2.

Other genes on the map
- GLDC (100607394): glycine dehydrogenase (decarboxylating), mitochondrial [K00281; EC 1.4.4.2]
- DLD (100582270): dihydrolipoyl dehydrogenase, mitochondrial [K00382; EC 1.8.1.4]
- GCSH (100586534): glycine cleavage system H protein, mitochondrial [K02437]

Modules complete in this genome
- Methionine degradation (M00035)
- C1-unit interconversion, eukaryotes (M00141)
- Cysteine biosynthesis, homocysteine + serine => cysteine (M00338)
- Betaine biosynthesis, choline => betaine (M00555)
- Glycine cleavage system (M00621)
- Betaine metabolism, animals, betaine => glycine (M00974)
